Organism: Elaeis guineensis
Source: MapMan bin assignment (PLAZA 5.0)

Inner envelope component (1):
p5.00_sc00210_p0031

Outer envelope component (2):
p5.00_sc00055_p0076, p5.00_sc00198_p0036

MapMan bin: Cytoskeleton organisation > nuclear dynamics > nuclear movement > SUN-WIP cytoskeleton-nucleoskeleton-linker complex
Identifier: 20.4.2.1
Parent bin: Cytoskeleton organisation > nuclear dynamics > nuclear movement
Child terms with annotated genes: Cytoskeleton organisation > nuclear dynamics > nuclear movement > SUN-WIP cytoskeleton-nucleoskeleton-linker complex > inner nuclear envelope component Cter-SUN (1); Cytoskeleton organisation > nuclear dynamics > nuclear movement > SUN-WIP cytoskeleton-nucleoskeleton-linker complex > outer nuclear envelope component WIP (2)
